Signaling by ROBO receptors

Organism: Rattus norvegicus
Source: Reactome R-RNO-376176

Inferred computationally, by protein orthology, from the curated human pathway; names of forms and residue numbers follow that pathway's proteins.

PMID: 27578174, 23083737, 19741192, 26586761, 25300136, 22772332, 22399681, 21820427, 18363568

Parent pathway: Axon guidance
Contains the pathways:
- SLIT2:ROBO1 increases RHOA activity

Participating genes (sub-pathways included) (2): Myo9b, Rhoa